1-deoxy-D-xylulose 5-phosphate biosynthesis in Acinetobacter wuhouensis

Class: Metabolic intermediate biosynthesis. Proteins placed by automatic annotation (unreviewed entries).

Sub-pathway: 1-deoxy-D-xylulose 5-phosphate from D-glyceraldehyde 3-phosphate and pyruvate
Step 1 of 1: 1-deoxy-D-xylulose-5-phosphate synthase (EC 2.2.1.7). Genes: dxs (EXU28_11200, A0A4Q7AF75)
  D-glyceraldehyde 3-phosphate + pyruvate + H(+) = 1-deoxy-D-xylulose 5-phosphate + CO2 [RHEA:12605]
